Galactose metabolism in Streptomyces malaysiense

Class: Carbohydrate metabolism. Proteins placed by automatic annotation (unreviewed entries).

Member: galactokinase (EC 2.7.1.6). Genes: galK (VT52_029220, A0A1J4PVU9)
  alpha-D-galactose + ATP = alpha-D-galactose 1-phosphate + ADP + H(+) [RHEA:13553]
Member: UDP-glucose--hexose-1-phosphate uridylyltransferase (EC 2.7.7.12). Genes: VT52_029210 (A0A1J4PT61)
  alpha-D-galactose 1-phosphate + UDP-alpha-D-glucose = alpha-D-glucose 1-phosphate + UDP-alpha-D-galactose [RHEA:13989]
Member: UDP-glucose 4-epimerase (EC 5.1.3.2). Genes: VT52_029215 (A0A1J4PVG7), VT52_023870 (A0A1J4PYH2), VT52_012760 (A0A1J4Q509)
  UDP-alpha-D-glucose = UDP-alpha-D-galactose [RHEA:22168]
